Disease: mismatch repair cancer syndrome
Species: Mus musculus
Database: Rat Genome Database disease ontology annotations
Description: A syndrome characterized by predisposition for development of a broad spectrum of malignancies during childhood, including mainly brain, hematological and gastrointestinal cancers that has material basis in homozygous or compound heterozygous mutation in the mismatch repair genes MLH1, MSH2, MSH6, or PMS2 on chromosomes 3p22.2, 2p21-p16, 2p16.3, and 7p22.1, respectively.
Identifier: DOID:0112182
Synonyms: childhood cancer syndrome; CMMRDS; CMMR-D syndrome; CNS tumors with Familial polyposis of the colon; CONSTITUTIONAL MISMATCH REPAIR DEFICIENCY SYNDROME; mismatch repair cancer syndromes
Parent terms: is a autosomal recessive disease; is a Hereditary Neoplastic Syndromes; is a Brain Neoplasms; is a Colorectal Neoplasms
Child terms with annotated genes: Mismatch Repair Cancer Syndrome 4 (1); Mismatch Repair Cancer Syndrome 1 (4); Mismatch Repair Cancer Syndrome 2 (1); Mismatch Repair Cancer Syndrome 3 (1)
Evidence codes: ISO sequence orthology

Genes annotated directly (13):
- Trp53 (transformation related protein 53): ISO PMID:28218421
- Pms2 (PMS1 homolog2, mismatch repair system component): ISO from ClinVar PMID:10037723; ISO from CTD PMID:10763829; ISO from ClinVar PMID:17576681
- Tgfbr2 (transforming growth factor, beta receptor II): ISO PMID:28218421
- Tfdp1 (transcription factor Dp 1): ISO PMID:28218421
- Apc (APC, WNT signaling pathway regulator): ISO from CTD PMID:7661930
- Mlh1 (mutL homolog 1): ISO from CTD; ISO from ClinVar PMID:08808596
- Taf1b (TATA-box binding protein associated factor, RNA polymerase I, B): ISO PMID:28218421
- Aste1 (asteroid homolog 1): ISO PMID:28218421
- Pole (polymerase (DNA directed), epsilon): ISO PMID:28218421
- Slc22a19 (solute carrier family 22 (organic anion transporter), member 19): ISO PMID:28218421
- Msh6 (mutS homolog 6): ISO from ClinVar PMID:10537275
- Rnaset2a (ribonuclease T2A): ISO PMID:28218421
- Msh2 (mutS homolog 2): ISO from ClinVar PMID:16929514
